Organism: Salipaludibacillus neizhouensis. Proteins placed by automatic annotation (unreviewed entries).

Sub-pathway: D-ribose 5-phosphate from D-ribulose 5-phosphate (non-oxidative stage)
Step 1 of 1: ribose-5-phosphate isomerase (EC 5.3.1.6). Genes: rpiA (CR203_17570, A0A3A9K152)
  aldehydo-D-ribose 5-phosphate = D-ribulose 5-phosphate [RHEA:14657]

Sub-pathway: D-glyceraldehyde 3-phosphate and beta-D-fructose 6-phosphate from D-ribose 5-phosphate and D-xylulose 5-phosphate (non-oxidative stage)
Step 2 of 3: transaldolase (EC 2.2.1.2). Genes: fsa (CR203_05600, A0A3A9KB47)
  D-sedoheptulose 7-phosphate + D-glyceraldehyde 3-phosphate = D-erythrose 4-phosphate + beta-D-fructose 6-phosphate [RHEA:17053]

Pathway: pentose phosphate pathway (carbohydrate degradation) in Salipaludibacillus neizhouensis.
